# Cationic antimicrobial peptide (CAMP) resistance - Brochothrix thermosphacta
KEGG pathway bths01503
Organism: Brochothrix thermosphacta (Prokaryotes > Bacteria > Bacilli > Brochothrix)
The steps and any description are KEGG's general ones. This genome's genes are matched to them by orthology.
Class: Human Diseases > Drug resistance: antimicrobial

Cationic antimicrobial peptides (CAMPs) play an important role in host defense against microbial infection and are key components of the innate immune response. These are found among all classes of life ranging from prokaryotes to humans. In addition to the natural peptides, thousands of synthetic variants have been produced. CAMPs weaken the integrity of the bacterial inner and outer membranes and subsequently kill bacterial cells. On the other hand, bacteria have developed a number of mechanisms against CAMPs. These resistance mechanisms include decreased affinity to CAMPs by substitution of anionic cell surface constituents with cationic molecules; biosynthesis and crosslinking of cell envelope components; external trapping mechanisms that bind or neutralize the CAMPs by direct secretion of proteins, or the release of CAMPs binding molecules from the host cell surface; membrane efflux pumps; and production of peptidases.

[Interactions and regulation (reference wiring, genes placed by orthology)]
* dltD binds dltB.
* dltC binds D-Alanine.

[Genes]
* CNY62_01995: N-acetylmuramoyl-L-alanine amidase [K01448; EC 3.5.1.28]
* CNY62_05420: serine protease [K04771; EC 3.4.21.107]
* CNY62_12200: peptidylprolyl isomerase [K03767; EC 5.2.1.8]
* dltA (CNY62_07795): D-alanine--poly(phosphoribitol) ligase subunit 1 [K03367; EC 6.1.1.13]
* dltB (CNY62_07800): D-alanyl-lipoteichoic acid biosynthesis protein DltB [K03739]
* dltC (CNY62_07805): D-alanine--poly(phosphoribitol) ligase subunit 2 [K14188; EC 6.1.1.13]
* dltD (CNY62_07810): D-alanyl-lipoteichoic acid biosynthesis protein DltD [K03740]
* CNY62_10275: TIGR00374 family protein [K14205; EC 2.3.2.3]
